EMBL GEMs Desulfosporosinus acidiphilus SJ4: Valine, leucine, and isoleucine metabolism
Organism: Desulfosporosinus acidiphilus SJ4
18 reactions and 15 genes.
The model file names no subsystems; reactions are grouped by the subsystem or pathway that their identifiers have in BiGG, VMH, KEGG or MetaCyc, so a group may be only a fragment of its pathway.

1. 3-hydroxyisobutyryl-CoA hydrolase (3HBCOAHL), EC 3.1.2.4
   H2O + (S)-3-Hydroxyisobutyryl-CoA → CoA + H+ + 3-Hydroxy-2-methylpropanoate  (cytosol)

2. 2-aceto-2-hydroxybutanoate synthase (ACHBS), EC 2.2.1.6
   2-Oxobutanoate + H+ + Pyruvate → (S)-2-Aceto-2-hydroxybutanoate + CO2  (cytosol)
   Genes: (WP_014826169.1 and WP_014826170.1) or (WP_014826169.1 and WP_014828139.1) or (WP_014826169.1 and WP_014828561.1)

3. Ketol-acid reductoisomerase (2-Acetolactate) (KARA2), EC 1.1.1.86
   (S)-2-Aceto-2-hydroxybutanoate + H+ + NADPH ⇌ (R)-2,3-Dihydroxy-3-methylpentanoate + NADP+  (cytosol)
   Genes: WP_014828138.1

4. Dihydroxy-acid dehydratase (2,3-dihydroxy-3-methylpentanoate) (DHAD2), EC 4.2.1.9
   (R)-2,3-Dihydroxy-3-methylpentanoate → (S)-3-Methyl-2-oxopentanoate + H2O  (cytosol)
   Genes: WP_014825829.1

5. Isoleucine transaminase (ILETA), EC 2.6.1.42
   2-Oxoglutarate + L-Isoleucine ⇌ (S)-3-Methyl-2-oxopentanoate + L-Glutamate  (cytosol)
   Genes: WP_014828141.1

6. Leucine transaminase (LEUTA), EC 2.6.1.67
   2-Oxoglutarate + L-Leucine ⇌ 4-Methyl-2-oxopentanoate + L-Glutamate  (cytosol)
   Genes: WP_014828141.1

7. L leucine dehydrogenase (LLEUDr), EC 1.4.1.9
   H2O + L-Leucine + NAD+ ⇌ 4-Methyl-2-oxopentanoate + H+ + NADH + Ammonium  (cytosol)
   Genes: WP_014828207.1

8. Valine transaminase (VALTA), EC 2.6.1.6
   2-Oxoglutarate + L-Valine ⇌ 3-Methyl-2-oxobutanoate + L-Glutamate  (cytosol)
   Genes: WP_014828141.1

9. 2-isopropylmalate synthase (IPPS), EC 2.3.3.13
   3-Methyl-2-oxobutanoate + Acetyl-CoA + H2O → 3-Carboxy-3-hydroxy-4-methylpentanoate + CoA + H+  (cytosol)
   Genes: WP_014826137.1 or WP_014829155.1

10. 2-isopropylmalate hydratase (IPPMIb), EC 4.2.1.33
   2-Isopropylmaleate + H2O ⇌ 3-Carboxy-3-hydroxy-4-methylpentanoate  (cytosol)
   Genes: WP_014828136.1 and WP_014828137.1

11. Valine dehydrogenase (VALDHr), EC 1.4.1.23, 1.4.1.9
   H2O + NAD+ + L-Valine ⇌ 3-Methyl-2-oxobutanoate + H+ + NADH + Ammonium  (cytosol)
   Genes: WP_014828207.1

12. Acetolactate synthase (ACLS), EC 2.2.1.6
   H+ + 2 Pyruvate → (S)-2-Acetolactate + CO2  (cytosol)
   Genes: (WP_014826169.1 and WP_014826170.1) or (WP_014826169.1 and WP_014828139.1) or (WP_014826169.1 and WP_014828561.1)

13. Ketol-acid reductoisomerase (2,3-dihydroxy-3-methylbutanoate) (KARA1), EC 1.1.1.86
   (R)-2,3-Dihydroxy-3-methylbutanoate + NADP+ ⇌ (S)-2-Acetolactate + H+ + NADPH  (cytosol)
   Genes: WP_014828138.1

14. Acyl CoA dehydrogenase  isobutyryl CoA (ACOADH2), EC 1.3.99.2
   O2 + 2 Isobutyryl-CoA → 2 H2O + 2 2-Methylprop-2-enoyl-CoA  (cytosol)
   Genes: WP_014827120.1 or WP_014827295.1

15. Dihydroxy-acid dehydratase (2,3-dihydroxy-3-methylbutanoate) (DHAD1), EC 4.2.1.9
   (R)-2,3-Dihydroxy-3-methylbutanoate → 3-Methyl-2-oxobutanoate + H2O  (cytosol)
   Genes: WP_014825829.1

16. 3-isopropylmalate dehydrogenase (IPMD), EC 1.1.1.85
   3-Carboxy-2-hydroxy-4-methylpentanoate + NAD+ → 3-Carboxy-4-methyl-2-oxopentanoate + H+ + NADH  (cytosol)
   Genes: WP_014828135.1

17. 2-Oxo-4-methyl-3-carboxypentanoate decarboxylation (OMCDC), EC 1.1.1.85
   3-Carboxy-4-methyl-2-oxopentanoate + H+ → 4-Methyl-2-oxopentanoate + CO2  (cytosol)
   Genes: none (spontaneous)

18. 3-isopropylmalate dehydratase (IPPMIa), EC 4.2.1.33
   3-Carboxy-2-hydroxy-4-methylpentanoate ⇌ 2-Isopropylmaleate + H2O  (cytosol)
   Genes: WP_014828136.1 and WP_014828137.1